One subsystem of EMBL GEMs Pseudomonas sabulinigri JCM 14963, a genome-scale metabolic model of Pseudomonas sabulinigri JCM 14963: 10 reactions and 13 genes.
The model file names no subsystems; reactions are grouped by the subsystem or pathway that their identifiers have in BiGG, VMH, KEGG or MetaCyc, so a group may be only a fragment of its pathway.

1. Alanine racemase, EC 5.1.1.1
   L-Alanine <-> D-Alanine  (cytosol)
   Genes: WP_092286671.1

2. D-Amino acid dehydrogenase, EC 1.4.99.1
   D-Alanine + FAD + H2O -> FADH2 + Ammonium + Pyruvate  (cytosol)
   Genes: WP_092286667.1

3. L-alanine transaminase, EC 2.6.1.2
   2-Oxoglutarate + L-Alanine <-> L-Glutamate + Pyruvate  (cytosol)
   Genes: WP_092284267.1 or WP_092287746.1 or WP_092287980.1

4. Aspartate transaminase, EC 2.6.1.1
   2-Oxoglutarate + L-Aspartate <-> L-Glutamate + Oxaloacetate  (cytosol)
   Genes: WP_092284267.1 or WP_092284606.1 or WP_092287980.1 or WP_092288566.1

5. E L-alanine-alpha-keto acid aminotransferase, EC 2.6.1.12
   L-Alanine + Oxaloacetate <-> L-Aspartate + Pyruvate  (cytosol)
   Genes: WP_092288446.1

6. L-aspartate oxidase, EC 1.4.3.2
   L-Aspartate + H2O + O2 -> Hydrogen peroxide + Ammonium + Oxaloacetate  (cytosol)
   Genes: WP_092288000.1

7. L-aspartase, EC 4.3.1.1
   L-Aspartate -> Fumarate + Ammonium  (cytosol)
   Genes: WP_092285755.1

8. Aspartate semialdehyde dehydrogenase  irreversible, EC 1.2.1.11
   4-Phospho-L-aspartate + H+ + NADPH -> L-Aspartate 4-semialdehyde + NADP+ + Phosphate  (cytosol)
   Genes: WP_092283921.1

9. L-asparaginase, EC 3.5.1.38
   L-Asparagine + H2O -> L-Aspartate + Ammonium  (cytosol)
   Genes: WP_092285757.1 or WP_092287821.1

10. L-asparaginase, EC 3.5.1.38
   L-Asparagine + H2O -> L-Aspartate + Ammonium  (periplasm)
   Genes: WP_092285757.1

Subsystem: Alanine and Aspartate Metabolism